AMP biosynthesis via de novo pathway in Mycolicibacterium elephantis DSM 44368

Class: Purine metabolism. Proteins placed by automatic annotation (unreviewed entries).

Sub-pathway: AMP from IMP
Step 1 of 2: adenylosuccinate synthase (EC 6.3.4.4). Genes: purA (MELE44368_25690, A0A439DP67)
  IMP + L-aspartate + GTP = N(6)-(1,2-dicarboxyethyl)-AMP + GDP + phosphate + 2 H(+) [RHEA:15753]
Step 2 of 2: adenylosuccinate lyase (EC 4.3.2.2). Genes: MELE44368_07050 (A0A439DMS4)
  N(6)-(1,2-dicarboxyethyl)-AMP = fumarate + AMP [RHEA:16853]
  (2S)-2-[5-amino-1-(5-phospho-beta-D-ribosyl)imidazole-4-carboxamido]succinate = 5-amino-1-(5-phospho-beta-D-ribosyl)imidazole-4-carboxamide + fumarate [RHEA:23920]
